Organism: Marchantia polymorpha
Source: MapMan bin assignment (MapMan store resource 538)

Genes assigned to this bin (1):
- mapoly0025s0136

MapMan bin: Protein biosynthesis > ribosome biogenesis > rRNA biosynthesis > post-transcriptional rRNA modification > methylation > C/D small nucleolar ribonucleoprotein (snoRNP) rRNA methylation complex > auxiliary assembly component NUFIP
Identifier: 17.1.1.2.1.5.5
Parent bin: Protein biosynthesis > ribosome biogenesis > rRNA biosynthesis > post-transcriptional rRNA modification > methylation > C/D small nucleolar ribonucleoprotein (snoRNP) rRNA methylation complex
